One subsystem of 2339233.3 (emmamglass/ProbioticsAndWomensHealth), a genome-scale metabolic model of Enterobacter chuandaensis: 38 reactions and 51 genes.
The model file names no subsystems; reactions are grouped by the subsystem or pathway that their identifiers have in BiGG, VMH, KEGG or MetaCyc, so a group may be only a fragment of its pathway.
Identifiers like ebg:FAI37_11195 are KEGG genes, often of other species, which seem to stand in for this genome's matching genes.

- L-Serine <-> Dehydroalanine + H2O in the cytosol. L-Serine hydro-lyase (deaminating) (EC 4.3.1.17), encoded by ebg:FAI37_11195 or ecle:ECNIH2_13245.
- L-Cystine + H2O <-> Thiocysteine + NH3 + Pyruvate in the cytosol. L-Cystine L-Cysteine-Lyase (Deaminating) (EC 4.4.1.1, 4.4.1.8), encoded by enx:NI40_009790 or ern:BFV67_08915 or ebg:FAI37_10290 or raq:Rahaq2_1972 or tta:Theth_1508.
- Mercaptopyruvate + Sulfite <-> Pyruvate + H2S2O3 in the cytosol. 3-Mercaptopyruvate:cyanide sulfurtransferase (EC 2.8.1.2), encoded by ekb:BFV64_16645 or afri:E3E15_07200 or ipo:Ilyop_2771.
- H2S2O3 + O-Acetyl-L-serine <-> S-sulfocysteine + Acetate + H+ in the cytosol. O3-Acetyl-L-serine acetate-lyase (adding hydrogen sulfide) (EC 2.5.1.47, 2.5.1.48), encoded by eau:DI57_03160.
- Acetyl-CoA + L-Serine <-> CoA + O-Acetyl-L-serine in the cytosol. Serine Acetyltransferase (EC 2.3.1.30), encoded by rav:AAT18_22545 or pcol:F1325_06790 or ecln:ECNIH4_00850 or pph:Ppha_1012.
- H2S + O-Acetyl-L-serine -> Acetate + L-Cysteine in the cytosol. Cysteine Synthase (EC 2.5.1.47, 2.5.1.65), encoded by pfla:Pflav_073950 or ecln:ECNIH4_17515 or ebg:FAI37_13020.
- L-Cysteine + H2O -> NH3 + Pyruvate + H+ + H2S in the cytosol. L-Cysteine Hydrogen-Sulfide-Lyase (Deaminating; Pyruvate-Forming) (EC 4.1.99.1, 4.4.1.1, 4.4.1.28), encoded by enx:NI40_009790 or ern:BFV67_08915 or ebg:FAI37_10290 or raq:Rahaq2_1972 or mvu:Metvu_0638 or tta:Theth_1508.
- H2S + O-Acetyl-L-homoserine -> Acetate + Homocysteine in the cytosol. O-Acetyl-L-Homoserine:Hydrogen Sulfide S-(3-Amino-3-Carboxypropyl)Transferase (EC 2.5.1.49, 4.2.99.10), encoded by mgy:MGMSRv2__0393.
- Homocysteine + 5-Methyltetrahydropteroyltri-L-glutamate -> L-Methionine + Tetrahydropteroyltri-L-glutamate in the cytosol. 5-Methyltetrahydropteroyltriglutamate---Homocysteine S-Methyltransferase (EC 2.1.1.14), encoded by eau:DI57_08245 or ebg:FAI37_07765 or ebg:FAI37_18370.
- H2O + L-Methionine + trdox <-> L-Methionine S-oxide + trdrd in the cytosol. L-methionine:oxidized-thioredoxin S-oxidoreductase (EC 1.8.4.13, 1.8.4.14), encoded by eau:DI57_05665.
- H2O + ATP + L-Methionine -> Phosphate + PPi + S-Adenosyl-L-methionine + H+ in the cytosol. Methionine Adenosyltransferase (EC 2.5.1.6), encoded by ecln:ECNIH4_04190.
- DNA cytosine + S-Adenosyl-L-methionine <-> DNA 5-methylcytosine + S-Adenosyl-homocysteine + H+ in the cytosol. DNA (cytosine-5-)-methyltransferase (EC 2.1.1.37), encoded by gle:CJD39_08640 or dit:C3V38_08255 or plh:VT85_23895 or amij:EQM06_00700 or ebg:FAI37_14990 or echg:FY206_05140 or sgq:SGLAD_v1c04160.
- H2O + S-Adenosyl-homocysteine <-> S-Ribosylhomocysteine + Adenine in the cytosol. S-Adenosyl-L-homocysteine homocysteinylribohydrolase (EC 3.2.2.9), encoded by ecln:ECNIH4_18740.
- methylthioribose-1-phosphate + Adenine -> 5-Methylthioadenosine + Phosphate in the cytosol. S-Methyl-5'-Thioadenosine:Phosphate S-Methyl-5-Thio-Alpha-D-Ribosyl-Transferase (EC 2.4.2.28), encoded by thef:E1B22_09150.
- S-Adenosylmethioninamine + Putrescine <-> Spermidine + H+ + 5-Methylthioadenosine in the cytosol. Putrescine Aminopropyltransferase (EC 2.5.1.16), encoded by ebg:FAI37_02810.
- Spermine + H+ + 5-Methylthioadenosine <-> Spermidine + S-Adenosylmethioninamine in the cytosol. S-Adenosylmethioninamine:Spermidine 3-Aminopropyltransferase (EC 2.5.1.16, 2.5.1.22), encoded by ebg:FAI37_02810.
- H2O + 5-Methylthioadenosine <-> 5-Methylthio-D-ribose + Adenine in the cytosol. 5'-methylthioadenosine nucleosidase (EC 3.2.2.16, 3.2.2.9), encoded by ecln:ECNIH4_18740.
- ATP + 5-Methylthio-D-ribose -> ADP + H+ + methylthioribose-1-phosphate in the cytosol. ATP:S5-methyl-5-thio-D-ribose 1-phosphotransferase (EC 2.7.1.100), encoded by ecle:ECNIH2_06755.
- methylthioribose-1-phosphate <-> methylthioribulose-1-phosphate in the cytosol. 5-Methylthio-5-deoxy-D-ribose-1-phosphate ketol-isomerase (EC 5.3.1.23), encoded by ebg:FAI37_00640.
- methylthioribulose-1-phosphate -> 2,3-diketo5-methylthio-1-phosphopentane + H2O in the cytosol. S-Methyl-5-thio-D-ribulose-1-phosphate hydro-lyase (EC 4.2.1.109), encoded by echg:FY206_07220.
- 2,3-diketo5-methylthio-1-phosphopentane + H2O -> Phosphate + 1,2-dihydroxy-3-keto-5-methylthiopentene in the cytosol. 5-(Methylthio)-2,3-Dioxopentyl-Phosphate Phosphohydrolase (Isomerizing) (EC 3.1.3.77), encoded by lni:CWR52_06325.
- 1,2-dihydroxy-3-keto-5-methylthiopentene + O2 -> 4-methylthio 2-oxobutyrate + Formate + 2 H+ in the cytosol. 1,2-Dihydroxy-5-(Methylthio)Pent-1-En-3-One:Oxygen Oxidoreductase (EC 1.13.11.54), encoded by ebg:FAI37_00630.
- L-Glutamate + 4-methylthio 2-oxobutyrate <-> 2-Oxoglutarate + L-Methionine in the cytosol. 2-keto-4-methylthiobutyrate transamination (EC 2.6.1.5, 2.6.1.57), encoded by eclx:LI66_01585.
- L-Cysteate + 2-Oxoglutarate <-> L-Glutamate + 3-Sulfopyruvate in the cytosol. L-Cysteate:2-oxoglutarate aminotransferase (EC 2.6.1.1), encoded by ecln:ECNIH4_14915.
- 3-Sulfinoalanine + 2-Oxoglutarate <-> 3-Sulfinopyruvate + L-Glutamate in the cytosol. 3-Sulfino-L-Alanine:2-Oxoglutarate Aminotransferase (EC 2.6.1.1), encoded by ecln:ECNIH4_14915.
- L-Glutamate + Mercaptopyruvate <-> 2-Oxoglutarate + L-Cysteine in the cytosol. CGT (EC 2.6.1.1, 2.6.1.3), encoded by ecln:ECNIH4_14915.
- O-Acetyl-L-homoserine + L-Cysteine -> Acetate + H+ + Cystathionine in the cytosol. O-Acetyl-L-Homoserine Succinate-Lyase (Adding Cysteine) (EC 2.5.1.48), encoded by ecln:ECNIH4_22190.
- L-Cysteine + O-Succinyl-L-homoserine -> Succinate + H+ + (2R)-2-azaniumyl-4-{[(2R)-2-azaniumyl-2-carboxylatoethyl]sulfanyl}butanoate in the cytosol. O-Succinylhomoserine (Thiol)-Lyase (EC 2.5.1.48, 4.2.99.9), encoded by ecln:ECNIH4_22190.
- (2R)-2-azaniumyl-4-{[(2R)-2-azaniumyl-2-carboxylatoethyl]sulfanyl}butanoate + H2O -> NH3 + Pyruvate + Homocysteine in the cytosol. Beta-cystathionase (EC 4.4.1.8), encoded by enx:NI40_009790 or ebg:FAI37_10290 or raq:Rahaq2_1972 or tta:Theth_1508.
- Homocysteine + 5-Methyltetrahydrofolate <-> L-Methionine + Tetrahydrofolate in the cytosol. 5-Methyltetrahydrofolate:L-homocysteine S-methyltransferase (EC 2.1.1.13), encoded by daa:AKL17_2636 or ekb:BFV64_01095.
- S-Adenosyl-L-methionine + Homocysteine -> S-Adenosyl-homocysteine + L-Methionine + H+ in the cytosol. S-Adenosyl-L-methionine:L-homocysteine S-methyltransferase (EC 2.1.1.10), encoded by elg:BH714_00480.
- (2R)-3-Sulfolactate + NAD <-> 3-Sulfopyruvate + NADH + H+ in the cytosol. (R)-2-hydroxyacid:NAD+ oxidoreductase (EC 1.1.1.272, 1.1.1.337), encoded by ecln:ECNIH4_02730.
- S-Ribosylhomocysteine -> N-(3-Oxododecanoyl)homoserine lactone + Homocysteine in the cytosol. S-(5-deoxy-D-ribos-5-yl)-L-homocysteine homocysteine-lyase[(4S)-4,5-dihydroxypentan-2,3-dione-forming] (EC 4.4.1.21), encoded by eec:EcWSU1_03502.
- S-Adenosyl-L-methionine + H+ -> CO2 + S-Adenosylmethioninamine in the cytosol. Adenosylmethionine Decarboxylase (EC 4.1.1.50), encoded by eclz:LI64_03910.
- L-Homoserine + Succinyl-CoA -> CoA + O-Succinyl-L-homoserine in the cytosol. Homoserine O-Succinyltransferase (EC 2.3.1.46), encoded by eclz:LI64_01520.
- O-Succinyl-L-homoserine + H2O -> NH3 + Succinate + H+ + 2-Oxobutyrate in the cytosol. METBALT-RXN (EC 2.5.1.48, 4.3.1.-), encoded by ecln:ECNIH4_22190.
- Acetyl-CoA + L-Homoserine -> CoA + O-Acetyl-L-homoserine in the cytosol. Acetyl-CoA:L-homoserine O-acetyltransferase (EC 2.3.1.31), encoded by eclz:LI64_01520.
- D-Cysteine + H2O -> NH3 + Pyruvate + H+ + H2S in the cytosol. D-Cysteine Desulfhydrase (EC 4.4.1.15), encoded by ecls:LI67_011885.

Subsystem: Cysteine and methionine metabolism